Pathway: Penicillin and cephalosporin biosynthesis - Subtercola endophyticus
KEGG pathway suba00311
Organism: Subtercola endophyticus (Prokaryotes > Bacteria > Actinomycetota > Subtercola)
The steps and any description are KEGG's general ones. This genome's genes are matched to them by orthology.
Class: Metabolism > Biosynthesis of other secondary metabolites

Reactions
* Cephalosporin C => Deacetylcephalosporin C. Cephalosporin C + H2O <=> Deacetylcephalosporin C + Acetate (R03062, EC 3.1.1.41). Catalysed by cephalosporin-C deacetylase: LQ955_08890.
* Penicillin => Penicilloic acid. Penicillin + H2O <=> Penicilloic acid (R06363, EC 3.5.2.6). Catalysed by beta-lactamase class A: LQ955_15555.
